Peroxisomal fatty acid beta-oxidation in Aspergillus phoenicis ATCC 13157

Class: Lipid metabolism. Proteins placed by automatic annotation (unreviewed entries).

Member: acyl-CoA oxidase (EC 1.3.3.6). Genes: M752DRAFT_279165 (A0A370P7N8)
  a 2,3-saturated acyl-CoA + O2 = a (2E)-enoyl-CoA + H2O2 [RHEA:38959]
